Organism: Triticum turgidum
Source: MapMan bin assignment (PLAZA 5.0)

Genes assigned to this bin (2):
- TRITD6Bv1G207930
- TRITD6Av1G211990

MapMan bin: Protein modification > phosphorylation > protein kinase (VPS15)
Identifier: 18.4.18
Parent bin: Protein modification > phosphorylation
